L-proline biosynthesis in Oliverpabstia intestinalis

Class: Amino-acid biosynthesis. Proteins placed by automatic annotation (unreviewed entries).

Sub-pathway: L-glutamate 5-semialdehyde from L-glutamate
Step 1 of 2: glutamate 5-kinase (EC 2.7.2.11). Genes: proB (FYJ57_01255, A0A7X2P0R5)
  L-glutamate + ATP = L-glutamyl 5-phosphate + ADP [RHEA:14877]
Step 2 of 2: glutamate-5-semialdehyde dehydrogenase (EC 1.2.1.41). Genes: proA (FYJ57_01240, A0A7X2P0U3)
  L-glutamate 5-semialdehyde + phosphate + NADP(+) = L-glutamyl 5-phosphate + NADPH + H(+) [RHEA:19541]

Sub-pathway: L-proline from L-glutamate 5-semialdehyde
Step 1 of 1: pyrroline-5-carboxylate reductase (EC 1.5.1.2). Genes: proC (FYJ57_07285, A0A7X2P2Z9)
  L-proline + NAD(+) = (S)-1-pyrroline-5-carboxylate + NADH + 2 H(+) [RHEA:14105]
  L-proline + NADP(+) = (S)-1-pyrroline-5-carboxylate + NADPH + 2 H(+) [RHEA:14109]
